Trehalose biosynthesis in Desmonostoc muscorum LEGE 12446

Class: Glycan biosynthesis. Proteins placed by automatic annotation (unreviewed entries).

Other members. Genes: treZ (IQ276_05785, A0A8J6ZXR5), IQ276_17435 (A0A8J6ZXV1)
